Organism: Davidia involucrata
Source: MapMan bin assignment (PLAZA 5.0)

Genes assigned to this bin (3):
- Dinv09872
- Dinv14018
- Dinv44556

MapMan bin: Protein homeostasis > ubiquitin-proteasome system > 26S proteasome > 20S core particle > beta-type components > component beta type-4
Identifier: 19.2.5.1.2.4
Parent bin: Protein homeostasis > ubiquitin-proteasome system > 26S proteasome > 20S core particle > beta-type components
